Organism: Vagococcus carniphilus. Proteins placed by automatic annotation (unreviewed entries).

Sub-pathway: AMP from ADP
Step 1 of 1: adenylate kinase (EC 2.7.4.3). Genes: adk (CBF28_13060, A0A430ARZ3)
  AMP + ATP = 2 ADP [RHEA:12973]

Sub-pathway: AMP from adenine
Step 1 of 1: adenine phosphoribosyltransferase (EC 2.4.2.7). Genes: apt (CBF28_09750, A0A430AYK6)
  AMP + diphosphate = 5-phospho-alpha-D-ribose 1-diphosphate + adenine [RHEA:16609]

Pathway: AMP biosynthesis via salvage pathway (purine metabolism) in Vagococcus carniphilus.
